Malonyl-CoA biosynthesis in Polaribacter irgensii 23-P

Class: Lipid metabolism. Proteins placed by automatic annotation (unreviewed entries).

Sub-pathway: malonyl-CoA from acetyl-CoA
Step 1 of 1: biotin carboxylase (EC 6.3.4.14). Genes: PI23P_04682 (A4BXS3)
  N(6)-biotinyl-L-lysyl-[protein] + hydrogencarbonate + ATP = N(6)-carboxybiotinyl-L-lysyl-[protein] + ADP + phosphate + H(+) [RHEA:13501]
Step 1 of 1: acetyl-CoA carboxytransferase (EC 2.1.3.15). Genes: accD (PI23P_05742, A4BYD5), accA (PI23P_07875, A4BZD4)
  N(6)-carboxybiotinyl-L-lysyl-[protein] + acetyl-CoA = N(6)-biotinyl-L-lysyl-[protein] + malonyl-CoA [RHEA:54728]
